EMBL GEMs Knoellia subterranea KCTC 19937: Histidine metabolism
Organism: Knoellia subterranea KCTC 19937
16 reactions and 17 genes.
The model file names no subsystems; reactions are grouped by the subsystem or pathway that their identifiers have in BiGG, VMH, KEGG or MetaCyc, so a group may be only a fragment of its pathway.

- Allantoate + H2O <=> (-)-Ureidoglycolate + Urea in the cytosol. Allantoate amidinohydrolase  reversible (EC 3.5.3.4), encoded by WP_035904552.1.
- ATP + Alpha-D-Ribose 5-phosphate <=> AMP + H+ + 5-Phospho-alpha-D-ribose 1-diphosphate in the cytosol. Phosphoribosylpyrophosphate synthetase (EC 2.7.6.1), encoded by WP_035903083.1 or WP_035906718.1.
- ATP + 5-Phospho-alpha-D-ribose 1-diphosphate => Diphosphate + 1-(5-Phosphoribosyl)-ATP in the cytosol. ATP phosphoribosyltransferase (EC 2.4.2.17), encoded by WP_035903239.1.
- H2O + 1-(5-Phosphoribosyl)-ATP => H+ + Diphosphate + 1-(5-Phosphoribosyl)-AMP in the cytosol. Phosphoribosyl-ATP pyrophosphatase (EC 3.6.1.31), encoded by WP_035903240.1.
- H2O + 1-(5-Phosphoribosyl)-AMP => 1-(5-Phosphoribosyl)-5-[(5-phosphoribosylamino)methylideneamino]imidazole-4-carboxamide in the cytosol. Phosphoribosyl-AMP cyclohydrolase (EC 3.5.4.19), encoded by WP_035903231.1.
- 1-(5-Phosphoribosyl)-5-[(5-phosphoribosylamino)methylideneamino]imidazole-4-carboxamide <=> 5-[(5-phospho-1-deoxyribulos-1-ylamino)methylideneamino]-1-(5-phosphoribosyl)imidazole-4-carboxamide in the cytosol. 1-(5-phosphoribosyl)-5-[(5-phosphoribosylamino)methylideneamino)imidazole-4-carboxamide isomerase (EC 5.3.1.16), encoded by WP_035901533.1.
- L-Glutamine + 5-[(5-phospho-1-deoxyribulos-1-ylamino)methylideneamino]-1-(5-phosphoribosyl)imidazole-4-carboxamide => 5-Amino-1-(5-Phospho-D-ribosyl)imidazole-4-carboxamide + D-erythro-1-(Imidazol-4-yl)glycerol 3-phosphate + L-Glutamate + H+ in the cytosol. Imidazole-glycerol-3-phosphate synthase (EC 4.1.3.-), encoded by WP_035903237.1.
- D-erythro-1-(Imidazol-4-yl)glycerol 3-phosphate => H2O + 3-(Imidazol-4-yl)-2-oxopropyl phosphate in the cytosol. Imidazoleglycerol-phosphate dehydratase (EC 4.2.1.19), encoded by WP_035901539.1.
- L-Glutamate + 3-(Imidazol-4-yl)-2-oxopropyl phosphate => 2-Oxoglutarate + L-Histidinol phosphate in the cytosol. Histidinol-phosphate transaminase (EC 2.6.1.9), encoded by WP_035901541.1 or WP_035905616.1.
- H2O + L-Histidinol phosphate => L-Histidinol + Phosphate in the cytosol. Histidinol-phosphatase (EC 3.1.3.15), encoded by WP_035902336.1.
- H2O + L-Histidinol + 2 Nicotinamide adenine dinucleotide => 3 H+ + L-Histidine + 2 Nicotinamide adenine dinucleotide - reduced in the cytosol. Histidinol dehydrogenase (EC 1.1.1.23), encoded by WP_035901543.1.
- L-Histidine => Ammonium + Urocanate in the cytosol. Histidase r (EC 4.3.1.3), encoded by WP_035904313.1.
- H2O + Urocanate => 4-Imidazolone-5-propanoate in the cytosol. Urocanase (EC 4.2.1.49), encoded by WP_035904314.1.
- H2O + 4-Imidazolone-5-propanoate => H+ + N-Formimidoyl-L-glutamate in the cytosol. Imidazolonepropionase (EC 3.5.2.7), encoded by WP_052112086.1.
- 2 H+ + H2O + N-Formimidoyl-L-glutamate => Ammonia + N-Formyl-L-glutamate in the cytosol. FORGLUIH (EC 3.5.3.13), encoded by WP_035904317.1.
- H2O + N-Formyl-L-glutamate => Formate + L-Glutamate + 2 H+ in the cytosol. N-Formyl-L-glutamate amidohydrolase (EC 3.5.1.68), no gene assigned.

Genes: WP_035904552.1, WP_035903239.1, WP_035904317.1, WP_035904313.1, WP_035901543.1, WP_035902336.1, WP_035901541.1, WP_035905616.1, WP_035903237.1, WP_035901539.1, WP_052112086.1, WP_035903231.1, WP_035903240.1, WP_035901533.1, WP_035903083.1, WP_035906718.1, WP_035904314.1